LPS core biosynthesis in Saccharopolyspora terrae

Class: Bacterial outer membrane biogenesis. Proteins placed by automatic annotation (unreviewed entries).

Other members. Genes: E1181_09375 (A0A4R4VP05)
